Glutathione metabolism in Talaromyces islandicus

Class: Sulfur metabolism. Proteins placed by automatic annotation (unreviewed entries).

Member: glutathione gamma-glutamate hydrolase (EC 3.4.19.13); gamma-glutamyltransferase (EC 2.3.2.2). Genes: PISL3812_08231 (A0A0U1M6F5)
  an S-substituted glutathione + H2O = an S-substituted L-cysteinylglycine + L-glutamate [RHEA:59468]
  an N-terminal (5-L-glutamyl)-[peptide] + an alpha-amino acid = 5-L-glutamyl amino acid + an N-terminal L-alpha-aminoacyl-[peptide] [RHEA:23904]
  glutathione + H2O = L-cysteinylglycine + L-glutamate [RHEA:28807]
